One subsystem of EMBL GEMs Pseudophaeobacter leonis 306, a genome-scale metabolic model of Pseudophaeobacter leonis 306: 10 reactions and 8 genes.
The model file names no subsystems; reactions are grouped by the subsystem or pathway that their identifiers have in BiGG, VMH, KEGG or MetaCyc, so a group may be only a fragment of its pathway.

- 6-Phospho-D-gluconate → 2-Dehydro-3-deoxy-D-gluconate 6-phosphate + H2O in the cytosol. 6-phosphogluconate dehydratase (EC 4.2.1.12), encoded by WP_083101157.1.
- 2-Dehydro-3-deoxy-D-gluconate 6-phosphate → Glyceraldehyde 3-phosphate + Pyruvate in the cytosol. 2-dehydro-3-deoxy-phosphogluconate aldolase (EC 4.1.2.55), encoded by WP_083096049.1 or WP_083097315.1.
- Alpha-D-Ribose 5-phosphate + D-Xylulose 5-phosphate ⇌ Glyceraldehyde 3-phosphate + Sedoheptulose 7-phosphate in the cytosol. Transketolase (EC 2.2.1.1), no gene assigned.
- D-Erythrose 4-phosphate + D-Xylulose 5-phosphate ⇌ D-Fructose 6-phosphate + Glyceraldehyde 3-phosphate in the cytosol. Transketolase (EC 2.2.1.1), no gene assigned.
- ATP + Sedoheptulose 7-phosphate → ADP + H+ + Sedoheptulose 1,7-bisphosphate in the cytosol. Phosphofructokinase (s7p) (EC 2.7.1.11), no gene assigned.
- Sedoheptulose 1,7-bisphosphate ⇌ Dihydroxyacetone phosphate + D-Erythrose 4-phosphate in the cytosol. Sedoheptulose 1,7-bisphosphate D-glyceraldehyde-3-phosphate-lyase (EC 4.1.2.13), encoded by WP_083097869.1.
- D-Glucose 6-phosphate + Nicotinamide adenine dinucleotide phosphate ⇌ 6-phospho-D-glucono-1,5-lactone + H+ + Nicotinamide adenine dinucleotide phosphate - reduced in the cytosol. Glucose 6-phosphate dehydrogenase (EC 1.1.1.49), encoded by WP_083096051.1.
- D-Glucose 6-phosphate ⇌ Beta D glucose 6 phosphate in the cytosol. Glucose 6 phosphate isomerase (EC 5.3.1.9), encoded by WP_083096053.1.
- Nicotinamide adenine dinucleotide phosphate + Beta D glucose 6 phosphate → 6-phospho-D-glucono-1,5-lactone + H+ + Nicotinamide adenine dinucleotide phosphate - reduced in the cytosol. Beta-D-Glucose-6-phosphate NADP+ 1-oxoreductase (EC 1.1.1.49), encoded by WP_083096051.1.
- Alpha-D-Ribose 5-phosphate ⇌ D-Ribulose 5-phosphate in the cytosol. Ribose-5-phosphate isomerase (EC 5.3.1.6), encoded by WP_083097837.1 or WP_083100531.1.

Subsystem: Pentose phosphate pathway